UMP biosynthesis via salvage pathway in Spongiivirga citrea

Class: Pyrimidine metabolism. Proteins placed by automatic annotation (unreviewed entries).

Sub-pathway: UMP from uridine
Step 1 of 1: uridine/cytidine kinase (EC 2.7.1.48). Genes: GWK10_00490 (A0A6M0CCY4)
  uridine + ATP = UMP + ADP + H(+) [RHEA:16825]
  cytidine + ATP = CMP + ADP + H(+) [RHEA:24674]
